Peroxisomal fatty acid beta-oxidation in Lachancea quebecensis

Class: Lipid metabolism. Proteins placed by automatic annotation (unreviewed entries).

Member: acyl-CoA oxidase (EC 1.3.3.6). Genes: LAQU0_S14e01794g (A0A0P1KVZ8)
  a 2,3-saturated acyl-CoA + O2 = a (2E)-enoyl-CoA + H2O2 [RHEA:38959]
